5-phospho-alpha-D-ribose 1-diphosphate biosynthesis in Pseudomonas aeruginosa PAO1

Class: Metabolic intermediate biosynthesis. Proteins placed by automatic annotation (unreviewed entries).

Sub-pathway: 5-phospho-alpha-D-ribose 1-diphosphate from D-ribose 5-phosphate (route II)
Step 3 of 3: ribose 1,5-bisphosphate phosphokinase (EC 2.7.4.23). Genes: phnN (PA3373, Q9HYM8)
  alpha-D-ribose 1,5-bisphosphate + ATP = 5-phospho-alpha-D-ribose 1-diphosphate + ADP [RHEA:20109]
